Fructose and mannose metabolism - Thalassospira indica
KEGG pathway tii00051
Organism: Thalassospira indica (Prokaryotes > Bacteria > Alphaproteobacteria > Thalassospira)
The steps and any description are KEGG's general ones. This genome's genes are matched to them by orthology.
Class: Metabolism > Carbohydrate metabolism

Reactions:
* D-Mannose 6-phosphate <=> D-Mannose 1-phosphate (R01818, EC 5.4.2.8). Catalysed by phosphomannomutase: DY252_14985.
* D-Fructose => D-Fructose 6-phosphate. ATP + D-Fructose <=> ADP + D-Fructose 6-phosphate (R00760, EC 2.7.1.4). Catalysed by fructokinase: DY252_13680.
* D-Fructose 6-phosphate => D-Fructose 1,6-bisphosphate. ATP + D-Fructose 6-phosphate <=> ADP + D-Fructose 1,6-bisphosphate (R00756, EC 2.7.1.11). Catalysed by ATP-dependent phosphofructokinase / diphosphate-dependent phosphofructokinase: DY252_07415.
* D-Fructose 1,6-bisphosphate => D-Fructose 6-phosphate. D-Fructose 1,6-bisphosphate + H2O <=> D-Fructose 6-phosphate + Orthophosphate (R00762, EC 3.1.3.11). Catalysed by fructose-1,6-bisphosphatase II / sedoheptulose-1,7-bisphosphatase: glpX (DY252_10910).
* D-Fructose 6-phosphate <=> D-Fructose 1,6-bisphosphate. Diphosphate + D-Fructose 6-phosphate <=> Orthophosphate + D-Fructose 1,6-bisphosphate (R00764, EC 2.7.1.90). Catalysed by ATP-dependent phosphofructokinase / diphosphate-dependent phosphofructokinase: DY252_07415.
* D-Fructose 1,6-bisphosphate <=> D-Glyceraldehyde 3-phosphate. D-Fructose 1,6-bisphosphate <=> Glycerone phosphate + D-Glyceraldehyde 3-phosphate (R01068, EC 4.1.2.13). Catalysed by fructose-bisphosphate aldolase, class II: DY252_12250.
* D-Glyceraldehyde 3-phosphate <=> Glycerone phosphate (R01015, EC 5.3.1.1). Catalysed by triosephosphate isomerase (TIM): DY252_13225.
* D-Fructose 1-phosphate <=> Glycerone phosphate + D-Glyceraldehyde (R02568, EC 4.1.2.13). Catalysed by fructose-bisphosphate aldolase, class II: DY252_12250.
* D-Mannose => D-Mannose 6-phosphate. Protein N(pi)-phospho-L-histidine + D-Mannose <=> Protein histidine + D-Mannose 6-phosphate (R02630, EC 2.7.1.191). Catalysed by mannose PTS system EIIA component: DY252_21865.
* 2-(alpha-D-Mannosyl)-3-phosphoglycerate => 2-O-(alpha-D-Mannosyl)-D-glycerate. 2-(alpha-D-Mannosyl)-3-phosphoglycerate + H2O <=> 2-O-(alpha-D-Mannosyl)-D-glycerate + Orthophosphate (R05790, EC 3.1.3.70). Catalysed by mannosyl-3-phosphoglycerate phosphatase: DY252_14090.
* L-Rhamnose <=> L-Rhamnulose (R02437, EC 5.3.1.14). Catalysed by L-rhamnose isomerase / sugar isomerase: rhaI (DY252_00250).
* D-Allose 6-phosphate <=> D-Allulose 6-phosphate (R09030, EC 5.3.1.6). Catalysed by ribose 5-phosphate isomerase B: rpiB (DY252_12895).

Compounds on the reference map, across all species:
D-Fructose 6-phosphate; D-Fructose; GDP-mannose; Glycerone phosphate; D-Glyceraldehyde 3-phosphate; D-Mannose; (S)-Lactate; L-Sorbose; alpha-D-Glucose; D-Mannose 6-phosphate; GDP-L-fucose; D-Fructose 1,6-bisphosphate; Mannitol; (S)-Lactaldehyde; Mannan; L-Rhamnose; D-Glyceraldehyde; D-Mannose 1-phosphate; D-Mannitol 1-phosphate; beta-D-Fructose 2,6-bisphosphate; D-Sorbitol; L-Rhamnulose; GDP-D-mannuronate; L-Fucose; D-Fructose 1-phosphate; Sorbitol 6-phosphate; L-Fuculose 1-phosphate; L-Rhamnulose 1-phosphate; GDP-4-dehydro-6-deoxy-D-mannose; Fructan; D-Allose; L-Fuconate; L-Fuculose; (Alginate)n; L-Rhamnonate; L-Rhamnofuranose; 1,4-beta-D-Mannan; Sorbose 1-phosphate; D-Allose 6-phosphate; GDP-6-deoxy-D-talose; L-Fucose 1-phosphate; L-Rhamnono-1,4-lactone; GDP-6-deoxy-D-mannose; beta-D-Fructose 2-phosphate; 2-Dehydro-3-deoxy-L-fuconate; 2-Dehydro-3-deoxy-L-rhamnonate; (beta-D-Mannuronate)n; Oligouronide with 4-deoxy-alpha-L-erythro-hex-4-enopyranuronosyl group; ADP-mannose; 2-(alpha-D-Mannosyl)-3-phosphoglycerate; 2-O-(alpha-D-Mannosyl)-D-glycerate; L-Fucono-1,5-lactone; D-Allulose 6-phosphate; 2,4-Diketo-3-deoxy-L-fuconate; beta-L-Fucopyranose

Related pathways:
* Glycolysis / Gluconeogenesis; Galactose metabolism; Ascorbate and aldarate metabolism; Amino sugar and nucleotide sugar metabolism; Pyruvate metabolism
